Organism: Falsiroseomonas stagni DSM 19981. Proteins placed by automatic annotation (unreviewed entries).

Sub-pathway: chorismate from D-erythrose 4-phosphate and phosphoenolpyruvate
Step 2 of 7: 3-dehydroquinate synthase (EC 4.2.3.4); shikimate kinase (EC 2.7.1.71). Genes: aroB (SAMN02745775_1011170, A0A1I3YDU2)
  7-phospho-2-dehydro-3-deoxy-D-arabino-heptonate = 3-dehydroquinate + phosphate [RHEA:21968]
  shikimate + ATP = 3-phosphoshikimate + ADP + H(+) [RHEA:13121]
Step 3 of 7: 3-dehydroquinate dehydratase (EC 4.2.1.10). Genes: aroQ (SAMN02745775_103340, A0A1I4ACC6), aroQ (SAMN02745775_110160, A0A1I4DG58)
  3-dehydroquinate = 3-dehydroshikimate + H2O [RHEA:21096]
Step 4 of 7: shikimate dehydrogenase (NADP(+)) (EC 1.1.1.25). Genes: aroE (SAMN02745775_103149, A0A1I4A5S9)
  shikimate + NADP(+) = 3-dehydroshikimate + NADPH + H(+) [RHEA:17737]
Step 6 of 7: 3-phosphoshikimate 1-carboxyvinyltransferase (EC 2.5.1.19). Genes: aroA (SAMN02745775_103396, A0A1I4AFF3)
  3-phosphoshikimate + phosphoenolpyruvate = 5-O-(1-carboxyvinyl)-3-phosphoshikimate + phosphate [RHEA:21256]
Step 7 of 7: chorismate synthase (EC 4.2.3.5). Genes: aroC (SAMN02745775_11083, A0A1I4DCG0)
  5-O-(1-carboxyvinyl)-3-phosphoshikimate = chorismate + phosphate [RHEA:21020]

Pathway: chorismate biosynthesis (metabolic intermediate biosynthesis) in Falsiroseomonas stagni DSM 19981.
